Organism: Cucumis sativus
Source: MapMan bin assignment (MapMan store resource 536)

Genes assigned to this bin (1):
- csav3_6g034260

MapMan bin: Cell division > DNA replication > elongation > DNA-tracking platform > PCNA sliding clamp loader complex > component RFC5
Identifier: 13.1.3.4.2.5
Parent bin: Cell division > DNA replication > elongation > DNA-tracking platform > PCNA sliding clamp loader complex
